Pp3c10_7030 targets (part 1 of 2)
Physcomitrella patens, PlantRegMap

Method: promoter scan with the factor's binding motif, no further support

Genes with the motif in their promoter (2697):
Pp3c2_16510, Pp3c16_840, Pp3c9_2130, Pp3c1_5460, Pp3c6_13940, Pp3c26_7880, Pp3c11_22400, Pp3c23_21120, Pp3c13_18520, Pp3c11_23204, Pp3c10_8650, Pp3c18_18720, Pp3c15_25330, Pp3c2_870, Pp3c10_18310, Pp3c9_8090, Pp3c2_3140, Pp3c20_13310, Pp3c3_610, Pp3c20_4980, Pp3c4_10030, Pp3c11_15230, Pp3s58_10, Pp3c11_21950, Pp3c15_1210,
Pp3c20_11960, Pp3c22_15440, Pp3c13_7140, Pp3c23_19350, Pp3c9_4180, Pp3c17_17780, Pp3c9_24390, Pp3c5_14440, Pp3c8_18470, Pp3c19_19230, Pp3c21_4880, Pp3c26_15710, Pp3c11_17530, Pp3c20_11919, Pp3c23_9260, Pp3c18_19638, Pp3c8_20600, Pp3c2_3190, Pp3c10_330, Pp3c6_16501, Pp3c22_191, Pp3c14_24680, Pp3c19_14510, Pp3c1_19130, Pp3c2_35510,
Pp3c1_470, Pp3c8_5571, Pp3c10_12710, Pp3c1_5469, Pp3c3_29550, Pp3c13_15379, Pp3c18_6440, Pp3c21_11570, Pp3c17_19790, Pp3c14_17650, Pp3c12_1270, Pp3c17_18370, Pp3c20_18130, Pp3c6_25220, Pp3c7_9500, Pp3c5_22030, Pp3c3_27570, Pp3c9_16460, Pp3c2_34670, Pp3c14_14700, Pp3c3_38160, Pp3c15_22840, Pp3c26_1140, Pp3c17_7990, Pp3c24_1607,
Pp3c24_15550, Pp3c12_20560, Pp3c10_20620, Pp3c5_21420, Pp3c20_14590, Pp3c20_4210, Pp3c2_2790, Pp3c20_2100, Pp3c5_4170, Pp3c14_25240, Pp3c12_23270, Pp3c1_42160, Pp3c3_24540, Pp3c12_500, Pp3c17_5110, Pp3c26_600, Pp3c13_19480, Pp3c5_26660, Pp3c3_15970, Pp3c1_25190, Pp3c24_16440, Pp3c4_8790, Pp3c1_33600, Pp3c2_17030, Pp3c5_23450,
Pp3c4_370, Pp3c19_4668, Pp3c1_10860, Pp3c14_17100, Pp3c4_3490, Pp3c4_31450, Pp3c3_18340, Pp3c15_21830, Pp3c3_30710, Pp3c17_2620, Pp3c26_960, Pp3c7_22210, Pp3c11_12710, Pp3c6_12450, Pp3c7_9140, Pp3c23_20890, Pp3c16_19989, Pp3c9_12870, Pp3c14_210, Pp3c16_14140, Pp3c18_16260, Pp3c5_5560, Pp3c5_5590, Pp3c11_7060, Pp3c24_17860,
Pp3c9_5720, Pp3c8_20290, Pp3c25_2490, Pp3c10_25090, Pp3c6_10660, Pp3c27_2910, Pp3c1_7390, Pp3c18_12430, Pp3c1_5870, Pp3c7_13150, Pp3c9_18360, Pp3c19_3900, Pp3c19_11610, Pp3c8_460, Pp3c2_38010, Pp3c1_23169, Pp3c13_19570, Pp3c23_14120, Pp3c7_26690, Pp3c3_2140, Pp3c8_5880, Pp3c2_20330, Pp3c3_13140, Pp3c10_20601, Pp3c13_21970,
Pp3c24_6458, Pp3c1_9171, Pp3c12_21560, Pp3c21_11270, Pp3c13_8290, Pp3c11_12320, Pp3c12_20550, Pp3c7_7130, Pp3c3_32560, Pp3c1_39960, Pp3c18_12270, Pp3c17_19290, Pp3c13_2910, Pp3c13_22350, Pp3c8_22480, Pp3c27_8190, Pp3c5_16950, Pp3c26_3860, Pp3c25_14960, Pp3c20_5470, Pp3c8_1620, Pp3c17_12970, Pp3c1_11980, Pp3c26_10600, Pp3c1_32220,
Pp3c1_6541, Pp3c6_1920, Pp3c3_15850, Pp3c10_5860, Pp3c11_7050, Pp3c7_11900, Pp3c15_8150, Pp3c14_6490, Pp3c5_16090, Pp3c4_16620, Pp3c13_20420, Pp3c9_6210, Pp3c22_500, Pp3c17_2040, Pp3c5_21490, Pp3c10_40, Pp3c20_21058, Pp3c22_17280, Pp3c16_22301, Pp3c12_22900, Pp3c19_14610, Pp3c1_13430, Pp3c8_11384, Pp3c2_10660, Pp3c11_15290,
Pp3c10_9510, Pp3c26_2170, Pp3c17_14681, Pp3c14_20770, Pp3c4_13010, Pp3c2_10310, Pp3c14_24990, Pp3c4_9910, Pp3c19_19829, Pp3c11_25920, Pp3c20_14153, Pp3c22_23130, Pp3c18_21540, Pp3c13_24159, Pp3c21_13700, Pp3c16_10090, Pp3c3_14970, Pp3c15_20440, Pp3c19_2480, Pp3c23_4190, Pp3c1_27779, Pp3c8_7150, Pp3c12_1610, Pp3c12_23090, Pp3c16_1530,
Pp3c12_25670, Pp3c21_21070, Pp3c17_8420, Pp3c23_22180, Pp3c11_20220, Pp3c11_6330, Pp3c8_24700, Pp3c19_3524, Pp3c4_17010, Pp3c8_19850, Pp3c3_35380, Pp3c1_16250, Pp3c4_25600, Pp3c4_3410, Pp3c2_36790, Pp3c6_12500, Pp3c13_8060, Pp3c8_7650, Pp3c11_20970, Pp3c14_20010, Pp3c4_8810, Pp3c11_2710, Pp3c25_5940, Pp3c2_20610, Pp3c4_11330,
Pp3c5_13340, Pp3c2_19830, Pp3c20_14770, Pp3c1_36000, Pp3c1_15750, Pp3c26_2580, Pp3c9_15430, Pp3c23_4180, Pp3c14_13680, Pp3c26_15370, Pp3c15_20300, Pp3c21_13740, Pp3c12_21760, Pp3c9_6880, Pp3c21_1390, Pp3c16_3960, Pp3c18_14340, Pp3c18_1170, Pp3c4_12320, Pp3c15_4440, Pp3c26_5230, Pp3c5_12030, Pp3c15_23210, Pp3c1_39540, Pp3c15_21650,
Pp3c20_13850, Pp3c21_15900, Pp3c8_5510, Pp3c2_11140, Pp3c17_5850, Pp3c19_2940, Pp3c8_16500, Pp3c20_20900, Pp3c3_36490, Pp3c6_22490, Pp3c26_11290, Pp3c4_31180, Pp3c8_5420, Pp3c6_5430, Pp3c22_12680, Pp3c15_1650, Pp3c15_8210, Pp3c8_24350, Pp3c4_1570, Pp3c20_21570, Pp3c10_6810, Pp3c1_29082, Pp3c13_8230, Pp3c23_21980, Pp3c7_16480,
Pp3c11_7380, Pp3s46_190, Pp3c25_580, Pp3c6_29580, Pp3c4_11300, Pp3c17_14370, Pp3c14_3710, Pp3c11_25550, Pp3c8_19940, Pp3c9_10789, Pp3c5_6730, Pp3c3_32350, Pp3c4_20960, Pp3c19_16780, Pp3c15_1200, Pp3c23_140, Pp3c3_14890, Pp3c21_18730, Pp3c16_25320, Pp3c3_17600, Pp3c24_7780, Pp3c9_23810, Pp3c15_640, Pp3c2_9380, Pp3c25_6480,
Pp3c26_11220, Pp3c17_14150, Pp3c11_18290, Pp3c19_17420, Pp3c13_5429, Pp3c21_15350, Pp3c1_6540, Pp3c21_18700, Pp3c24_11450, Pp3c16_7800, Pp3c4_10290, Pp3c21_580, Pp3c9_11850, Pp3c26_8420, Pp3c1_21980, Pp3c22_9980, Pp3c2_5170, Pp3c5_17270, Pp3c7_11130, Pp3c23_10749, Pp3c20_8380, Pp3c16_11020, Pp3c3_31590, Pp3c17_21660, Pp3c22_240,
Pp3s404_20, Pp3c11_25820, Pp3c11_20, Pp3c12_10980, Pp3c1_33330, Pp3c7_6670, Pp3c21_12310, Pp3c3_14940, Pp3c9_24150, Pp3c22_14630, PpTPC1, Pp3c23_13851, Pp3c1_9790, Pp3c14_6660, Pp3c15_24770, Pp3c12_17610, Pp3c23_6190, Pp3c3_17650, Pp3c5_9469, Pp3c9_3170, Pp3c27_4970, Pp3c5_9120, Pp3c2_36940, Pp3c25_1650, Pp3c15_10850,
Pp3c12_2860, Pp3c2_24150, Pp3c17_3950, Pp3c16_15148, Pp3c14_5980, Pp3c1_15100, Pp3c23_3690, Pp3c23_14970, Pp3c1_70, Pp3c24_12401, Pp3c1_26830, Pp3c3_35360, Pp3c17_380, Pp3c2_3446, Pp3c9_13390, Pp3c24_16520, Pp3c3_14150, Pp3c27_4920, Pp3c3_34900, Pp3c16_14600, Pp3c6_11400, Pp3c5_9530, Pp3c16_8180, Pp3c8_2850, Pp3c7_23340,
Pp3c24_14870, Pp3c13_13210, Pp3c15_1430, Pp3c16_21800, Pp3c27_3060, Pp3c22_13770, Pp3c5_19430, Pp3c3_3190, Pp3c1_38340, Pp3c9_8340, Pp3c1_3850, Pp3c3_5010, Pp3c12_21120, Pp3c23_14900, Pp3c20_14620, Pp3c14_22750, Pp3c9_25360, Pp3c1_21920, Pp3c25_630, Pp3c15_13470, Pp3c2_17237, Pp3c23_8530, Pp3c4_15210, Pp3c17_22050, Pp3c21_11410,
Pp3c27_6330, Pp3c15_3000, Pp3c12_25110, Pp3c16_2550, Pp3c8_16280, Pp3c14_8127, Pp3c5_5830, Pp3c13_10930, Pp3c14_3220, Pp3c4_15160, Pp3c10_16600, Pp3c5_19640, Pp3c1_42830, Pp3c3_32670, Pp3c14_4640, Pp3c12_18020, Pp3c1_24960, Pp3c19_22360, Pp3c25_7390, Pp3c25_14500, Pp3c5_20549, Pp3c1_37690, Pp3c11_20270, Pp3c2_11540, Pp3c1_8869,
Pp3c26_110, Pp3c4_1560, Pp3c8_25110, Pp3c22_1870, Pp3c3_17820, Pp3c23_4510, Pp3c6_6420, Pp3c7_3590, Pp3c4_14200, Pp3c1_10060, Pp3c22_20080, Pp3c3_35680, Pp3c11_20560, Pp3c7_5530, Pp3c24_2030, Pp3c20_22450, Pp3c4_28110, Pp3c11_25350, Pp3c11_12520, Pp3c18_8560, Pp3c14_1980, Pp3c22_17850, Pp3c7_7928, Pp3c11_24900, Pp3c6_13920,
Pp3c15_7370, Pp3c9_26160, Pp3c11_16930, Pp3c14_6702, Pp3c2_9630, Pp3c5_11491, Pp3c10_25170, Pp3c14_14330, Pp3c16_10660, Pp3c23_21860, Pp3c5_16580, Pp3c14_90, Pp3c5_21611, Pp3c11_7530, Pp3c20_760, Pp3c15_13960, Pp3c16_5110, Pp3c12_5140, Pp3c14_11880, Pp3c23_15050, Pp3c13_8490, Pp3c22_7360, Pp3c1_28030, Pp3c11_1840, Pp3c23_10680,
Pp3c7_10, Pp3c4_27300, Pp3c12_16570, Pp3c2_25390, Pp3c23_17630, Pp3c9_4770, Pp3c5_8940, Pp3c1_1761, Pp3c16_4070, Pp3c15_11030, Pp3c27_2400, Pp3c9_20720, Pp3c1_25260, Pp3c2_22580, Pp3c10_6880, Pp3c4_25730, Pp3c5_20140, Pp3c3_26590, Pp3c7_14650, Pp3c2_35900, Pp3c18_9710, Pp3c26_7710, Pp3c7_23710, Pp3c21_300, Pp3c5_15970,
Pp3c11_5030, Pp3c20_1200, Pp3c10_24640, Pp3c14_21300, Pp3s30_304, Pp3c3_15290, Pp3c10_6100, Pp3c3_16710, Pp3c5_14940, Pp3c22_20980, Pp3c3_33270, Pp3c20_650, Pp3c4_7770, Pp3c18_2430, Pp3s30_80, Pp3c15_13700, Pp3c22_20230, Pp3c1_15680, Pp3c13_20800, Pp3c23_21770, Pp3c17_1030, Pp3c22_4640, Pp3c17_14590, Pp3c19_8590, Pp3c21_6830,
Pp3s177_60, Pp3c11_7730, Pp3c12_6690, Pp3c5_9840, Pp3c10_23080, Pp3c11_19791, Pp3c23_14710, Pp3s62_50, Pp3c27_8403, Pp3c17_780, Pp3c10_3140, Pp3c9_19350, Pp3c15_4920, Pp3c13_23930, Pp3c26_4070, Pp3c4_28770, Pp3c6_23430, Pp3c1_10810, Pp3c10_14450, Pp3c3_19290, Pp3c1_40080, Pp3c6_5720, Pp3c20_6561, Pp3c23_21930, Pp3c8_7870,
Pp3c21_30, Pp3c12_4470, Pp3c2_22050, Pp3c6_30050, Pp3c21_320, Pp3c24_10000, Pp3c11_6420, Pp3c2_18900, Pp3c7_7851, Pp3c21_4950, Pp3c11_13880, Pp3c9_19170, Pp3s34_590, Pp3c24_17080, Pp3c1_20750, Pp3c24_9700, Pp3c26_10570, Pp3c20_8386, Pp3c6_22460, Pp3c3_37540, Pp3c23_19980, Pp3c26_12120, Pp3c6_2590, Pp3c1_8090, Pp3c6_17410,
Pp3c25_11290, Pp3s405_20, Pp3c5_25919, Pp3c3_26180, Pp3c2_29560, Pp3c8_4960, Pp3c5_11260, Pp3s32_560, Pp3c10_13710, Pp3c19_5610, Pp3c1_5280, Pp3c11_21920, Pp3c7_10330, Pp3c5_5440, Pp3c4_28370, Pp3c2_10680, Pp3c23_22220, Pp3c4_20710, Pp3c21_11130, Pp3c17_5720, Pp3c10_20140, Pp3c11_3680, Pp3c7_15650, Pp3c15_21560, Pp3c1_40040,
Pp3c7_7640, Pp3c13_12161, Pp3c27_4760, Pp3c5_25640, Pp3c1_31050, Pp3c1_10140, Pp3s32_240, Pp3c11_5580, Pp3c3_17480, Pp3c17_22820, Pp3c1_30760, Pp3c4_14760, Pp3c24_8590, Pp3c15_18360, Pp3c3_17420, Pp3c3_11770, Pp3c2_30900, Pp3c6_12280, Pp3c1_36560, Pp3c2_29770, Pp3c3_11210, Pp3s58_170, Pp3c18_17160, Pp3c24_7020, Pp3c24_14710,
Pp3c26_12730, Pp3c22_5530, Pp3c21_20290, Pp3c2_15820, Pp3c3_30330, Pp3c17_6500, Pp3c7_940, Pp3c7_18311, Pp3c5_3050, Pp3c17_6460, Pp3c3_36940, Pp3c15_23910, Pp3c12_11880, Pp3c15_21210, Pp3c12_11790, Pp3c18_19045, Pp3c16_26130, Pp3c21_13380, Pp3c4_26780, Pp3s96_80, Pp3c7_5480, Pp3c23_11730, Pp3c16_24900, Pp3c3_36450, Pp3c4_17870,
Pp3c21_2960, Pp3c4_11270, Pp3c14_9110, Pp3c5_15990, Pp3c16_9080, Pp3c14_7530, Pp3c16_5830, Pp3c20_22760, Pp3c26_14620, Pp3c16_11040, Pp3c12_3709, Pp3c8_13980, Pp3c1_24800, Pp3c4_6910, Pp3c5_4760, Pp3c13_14910, Pp3c9_20330, Pp3c13_12570, Pp3c17_22916, Pp3c9_1990, Pp3c16_5100, Pp3c18_16264, Pp3c9_22260, Pp3c10_18300, Pp3c3_25490,
Pp3s30_88, Pp3c10_25590, Pp3c11_26710, Pp3c7_8630, Pp3c14_18580, Pp3c16_18850, Pp3c6_17150, Pp3c4_15540, Pp3c20_22300, Pp3c10_22031, Pp3c16_16140, Pp3c14_1501, Pp3c7_21380, Pp3c13_17450, Pp3c25_4250, Pp3c6_27300, Pp3c5_27630, Pp3c15_18331, Pp3c1_36220, Pp3c19_2900, Pp3c3_5720, Pp3c17_10480, Pp3c1_4370, Pp3c4_15080, Pp3c7_14950,
Pp3c5_10550, Pp3c3_17340, Pp3c15_16420, Pp3c20_15801, Pp3c2_36501, Pp3c19_1380, Pp3c1_32449, Pp3c1_5860, Pp3c11_8820, Pp3c16_9110, Pp3s205_30, Pp3c27_4910, Pp3c14_180, Pp3c17_18350, Pp3c6_22238, Pp3c21_10720, Pp3c14_23270, Pp3c8_6040, Pp3c6_12490, Pp3c3_31400, Pp3c17_11390, Pp3c4_12460, Pp3c8_15200, Pp3c5_15520, Pp3c3_17430,
Pp3c26_1960, Pp3c18_22300, Pp3c17_17810, Pp3c2_20630, Pp3c6_17413, Pp3c2_6560, Pp3c5_6590, Pp3c10_270, Pp3c18_18510, Pp3c11_20170, Pp3c15_2410, Pp3c16_7870, Pp3c21_9700, Pp3c16_18230, Pp3c19_1490, Pp3c23_10950, Pp3c20_5120, Pp3c14_9160, Pp3c23_11270, Pp3c19_10010, Pp3c27_5030, Pp3c2_17700, Pp3c5_26115, Pp3c6_28230, Pp3c1_6960,
Pp3c20_13080, Pp3c19_22680, Pp3c7_12940, Pp3c6_17430, Pp3c3_1820, Pp3c3_36640, Pp3c11_10360, Pp3c13_13360, Pp3c12_3720, Pp3c7_7140, Pp3c5_25841, Pp3c13_1880, Pp3c24_16870, Pp3c21_14040, Pp3c1_26350, Pp3c14_4880, Pp3c1_900, Pp3c15_22220, Pp3c11_2040, Pp3c9_20580, Pp3c24_10220, Pp3c15_10450, Pp3c20_13230, Pp3c1_15620, Pp3c14_21289,
Pp3c11_20990, Pp3c6_27580, Pp3s32_250, Pp3c9_9570, Pp3c1_37890, Pp3c16_9240, Pp3c4_4140, Pp3c4_4730, Pp3c10_24980, Pp3c2_17980, Pp3c24_12294, Pp3c27_1510, Pp3c12_7830, Pp3c22_19000, Pp3c11_12900, Pp3c22_3270, Pp3c13_9300, Pp3c11_6230, Pp3c6_5700, Pp3c27_2877, Pp3c26_14640, Pp3c18_13860, Pp3c19_9110, Pp3c20_12670, Pp3c12_25240,
Pp3c13_6810, Pp3c26_15030, Pp3c13_8710, Pp3c24_2580, Pp3c10_8090, Pp3c4_27470, Pp3c13_11550, Pp3c24_12620, Pp3c14_8820, Pp3c20_6700, Pp3c23_1080, Pp3c7_14200, Pp3c12_21500, Pp3c3_15980, Pp3c10_990, Pp3c17_17940, Pp3c1_15060, Pp3c18_4810, Pp3c16_12830, Pp3c20_3770, Pp3c13_9770, Pp3c20_8830, Pp3c14_26450, Pp3c17_6960, Pp3c26_1190,
Pp3c14_9030, Pp3c9_10840, Pp3c11_19060, Pp3c6_25320, Pp3c13_7910, Pp3c12_21240, Pp3c13_21020, Pp3c14_12710, Pp3c22_21520, Pp3c7_2970, Pp3c5_5200, Pp3c26_12010, Pp3c6_29310, Pp3c11_11570, Pp3c11_14920, Pp3c9_24850, Pp3c11_18190, Pp3c3_14410, Pp3c2_12320, Pp3c3_33340, Pp3c13_23570, Pp3c9_25050, Pp3c2_15900, Pp3c8_1640, Pp3c12_11870,
Pp3c1_28780, Pp3c13_1340, Pp3c9_390, Pp3c4_6280, Pp3c9_5570, Pp3c15_17700, Pp3c6_8780, Pp3c8_17850, Pp3c9_430, Pp3c16_15634, Pp3c4_3520, Pp3c2_11520, Pp3c13_1650, Pp3c1_29560, Pp3c4_21200, Pp3c9_11070, Pp3c11_8879, Pp3c22_14670, Pp3c8_600, Pp3c2_13570, Pp3c1_32943, Pp3c14_17130, Pp3c18_7740, Pp3c2_19340, Pp3c1_14030,
Pp3c22_14169, Pp3c11_19850, Pp3c7_20430, Pp3c21_8740, Pp3c22_1880, Pp3c17_13784, Pp3c8_900, Pp3c12_26180, Pp3c24_9300, Pp3c12_15090, Pp3c5_22870, Pp3c3_38060, Pp3c12_21110, Pp3c2_20120, Pp3c19_20030, Pp3c2_10088, Pp3c14_22720, Pp3c14_6730, Pp3c17_21930, Pp3c8_19420, Pp3c10_20941, Pp3c6_18880, Pp3c1_31470, Pp3c15_2840, Pp3c10_17130,
Pp3c21_290, Pp3c17_16900, Pp3c23_15270, Pp3c1_8490, Pp3c15_24460, Pp3c23_2910, Pp3c19_10800, Pp3c10_12910, Pp3c19_7020, Pp3c17_2460, Pp3c7_5280, Pp3c27_60, Pp3c10_19040, Pp3c26_280, Pp3c25_15490, Pp3c20_640, Pp3c2_4380, Pp3c7_10780, Pp3c6_30030, Pp3c10_9270, Pp3c3_10350, Pp3c2_7960, Pp3c16_10340, Pp3c1_20151, Pp3c6_8120,
Pp3c14_12040, Pp3c16_24050, Pp3c23_22040, Pp3c4_15630, Pp3c23_20510, Pp3c13_5870, Pp3c1_29080, Pp3c15_11310, Pp3c14_4960, Pp3c5_23050, Pp3c19_20510, Pp3c4_13300, Pp3c19_13580, Pp3c27_5070, Pp3c1_36330, Pp3c10_17830, Pp3c8_11140, Pp3c11_22349, Pp3c20_16450, Pp3c2_1330, Pp3c11_17850, Pp3s476_10, Pp3c13_14800, Pp3c15_6630, Pp3c18_17810,
Pp3c14_22480, Pp3c2_32100, Pp3c15_16990, Pp3c12_18768, Pp3c5_15640, Pp3c8_24970, Pp3c21_4390, Pp3c2_15860, Pp3c3_27940, Pp3c5_25653, Pp3c25_12880, Pp3c11_18400, Pp3c16_8270, Pp3c14_22550, Pp3c22_3240, Pp3c3_15139, Pp3s34_430, Pp3c14_18900, Pp3c13_15450, Pp3c23_1050, Pp3c20_9970, Pp3c24_15030, Pp3c26_10670, Pp3c17_450, Pp3c18_1320,
Pp3c2_9700, Pp3c5_19100, Pp3c7_26680, Pp3c10_13990, Pp3c13_17813, Pp3c4_31750, Pp3c11_15300, Pp3c22_5300, Pp3c14_9500, Pp3c5_810, Pp3c6_28720, Pp3c13_17633, Pp3c9_25570, Pp3c27_5560, Pp3c17_17640, Pp3c10_25760, Pp3c9_12430, Pp3c20_7140, Pp3c8_14850, Pp3c4_13910, Pp3c7_14910, Pp3c1_8119, Pp3c11_9040, Pp3c2_38290, Pp3c26_13080,
Pp3c16_1777, Pp3c5_20270, Pp3c5_17030, Pp3c1_22540, Pp3c3_35340, Pp3c10_13570, Pp3c17_15140, Pp3c11_26680, Pp3c13_2370, Pp3c12_25130, Pp3c16_24030, Pp3c12_1570, Pp3c16_19900, Pp3c4_29410, Pp3c1_20830, Pp3c18_20200, Pp3c26_5030, Pp3c15_21620, Pp3c25_1960, Pp3c2_11130, Pp3c20_16960, Pp3c16_15760, Pp3c8_20150, Pp3c16_15610, Pp3c15_14880,
Pp3c1_25040, Pp3c18_19520, Pp3c13_22270, Pp3c1_8030, Pp3c12_25780, Pp3c23_20550, Pp3c24_2840, Pp3c15_6410, Pp3c15_15080, Pp3c13_8430, Pp3c16_15720, Pp3c21_6070, Pp3c5_22060, Pp3c2_20240, Pp3c1_24640, Pp3c22_1440, Pp3c11_22137, Pp3c16_2720, Pp3c26_4580, Pp3c5_20410, Pp3c6_28260, Pp3c3_31810, Pp3c16_2270, Pp3c14_24460, Pp3c2_4310,
Pp3c3_22580, Pp3c27_3370, Pp3c12_4070, Pp3c10_15980, Pp3c20_12651, Pp3c7_3330, Pp3c5_11800, Pp3c11_21922, Pp3c7_18310, Pp3c1_12700, Pp3c19_5540, Pp3c1_22300, Pp3c16_6330, Pp3c23_15570, Pp3c13_20820, Pp3c25_4900, Pp3c8_12344, Pp3c5_26750, Pp3c12_10330, Pp3s1129_30, Pp3c20_12591, Pp3c8_3840, Pp3c8_17840, Pp3c13_22091, Pp3c11_15160,
Pp3c21_1300, Pp3c25_8510, Pp3c17_22040, Pp3c1_26960, Pp3c26_9320, Pp3c20_11340, Pp3c22_10310, Pp3c19_6980, Pp3c17_19900, Pp3c14_22470, Pp3c12_17000, Pp3c20_22320, Pp3c21_16780, Pp3c5_2780, Pp3c22_20130, Pp3c11_5571, Pp3c8_2830, Pp3c2_28900, Pp3c14_15010, Pp3c2_4291, Pp3c19_1880, Pp3c12_7370, Pp3c1_39880, Pp3c16_15280, Pp3c26_4050,
Pp3c8_18650, Pp3c20_9770, Pp3c2_20989, Pp3c25_13310, Pp3c7_8840, Pp3c18_16010, Pp3s46_60, Pp3c14_11870, Pp3c25_130, Pp3c9_470, Pp3c14_11260, Pp3c18_5720, Pp3c21_22550, Pp3c11_6300, Pp3c3_9180, Pp3c2_10280, Pp3c26_11990, Pp3c8_16240, Pp3c2_4870, Pp3c7_800, Pp3c24_15670, Pp3c17_21239, Pp3c15_22340, Pp3c25_4810, Pp3c2_21100,
Pp3c3_2200, Pp3c16_26120, Pp3c14_13400, Pp3c3_28140, Pp3c12_11360, Pp3c1_14750, Pp3c8_15410, Pp3c22_8810, Pp3c12_10910, Pp3c20_3381, Pp3c27_57, Pp3c16_9890, Pp3c6_26620, Pp3c26_1820, Pp3c20_3210, Pp3c6_6740, Pp3c3_37660, Pp3c2_25350, Pp3c3_10790, Pp3c1_16980, Pp3c9_24170, Pp3c10_15900, Pp3c4_17910, Pp3c1_14300, Pp3c13_15440,
Pp3c11_2770, Pp3c8_19000, Pp3c14_25660, Pp3c1_39250, Pp3c8_25140, Pp3c25_14930, Pp3s32_440, Pp3c2_24850, Pp3c15_24050, Pp3c3_29290, Pp3c22_14350, Pp3c6_23440, Pp3c1_16870, Pp3s421_10, Pp3c24_15020, Pp3c24_20200, Pp3c18_60, Pp3c11_3780, Pp3c19_4500, Pp3c7_14130, Pp3c13_18500, Pp3c1_18280, Pp3c9_15400, Pp3c14_5740, Pp3c12_17460,
Pp3c3_38100, Pp3c1_21970, Pp3c12_7831, Pp3c14_19620, Pp3c3_1110, Pp3c9_24680, Pp3c21_11530, Pp3c1_29050, Pp3c4_20860, Pp3c6_2580, Pp3c1_21210, Pp3c14_1800, Pp3c19_16649, Pp3c18_16730, Pp3c12_18290, Pp3c2_5300, Pp3c3_25410, Pp3c9_19080, Pp3c21_12240, Pp3c11_8260, Pp3c5_13600, Pp3c2_9840, Pp3c1_27500, Pp3c13_23650, Pp3c8_2930,
Pp3c19_10050, Pp3c15_10270, Pp3c6_20620, Pp3c22_260, Pp3c3_23680, Pp3c15_19830, Pp3c22_20330, Pp3c26_700, Pp3c6_23250, Pp3c26_3510, Pp3s356_20, Pp3c21_16540, Pp3c10_16070, Pp3c9_2150, Pp3c14_11930, Pp3c1_15010, Pp3c12_23390, Pp3c4_15390, PFK, Pp3c11_7710, Pp3c17_22960, Pp3c17_7710, Pp3c18_1800, Pp3c1_40410, Pp3c5_3550,
Pp3c2_3510, Pp3c21_9610, Pp3c20_4740, Pp3c10_17310, Pp3c24_18390, Pp3c6_2950, Pp3c10_11240, Pp3c9_9280, Pp3c11_22360, Pp3c13_14230, Pp3c2_7450, Pp3c16_11800, Pp3c6_15170, Pp3c7_9172, Pp3c17_7080, Pp3c1_21140, Pp3c26_7703, Pp3c14_7340, Pp3c15_23970, Pp3c4_20430, Pp3c1_20050, Pp3c2_15080, Pp3c23_11600, Pp3c11_20580, Pp3c18_2150,
Pp3c13_3620, Pp3c11_800, Pp3c13_16790, Pp3c13_15090, Pp3c22_2480, Pp3c7_15601, Pp3c19_4630, Pp3c19_1780, Pp3c19_10760, Pp3c14_19250, Pp3c22_15350, Pp3c3_16700, Pp3c2_3800, Pp3c4_2260, Pp3c26_14760, Pp3c2_5690, Pp3c12_14300, Pp3c16_4930, Pp3c17_11450, Pp3c17_12801, Pp3c12_25260, Pp3c24_13530, Pp3c12_10600, Pp3c2_18170, Pp3c15_13170,
Pp3c19_3520, Pp3c6_19101, Pp3c8_21680, Pp3c14_21480, Pp3c17_8470, Pp3c13_14130, Pp3c7_20852, Pp3c8_6570, Pp3s58_20, Pp3c25_7220, Pp3c4_23480, Pp3c16_11410, Pp3c14_9104, Pp3c7_23970, Pp3c22_9810, Pp3c11_18940, Pp3c26_14750, Pp3c6_26190, Pp3c21_14380, Pp3c20_14150, Pp3c14_21840, Pp3c9_2580, Pp3c13_23680, Pp3c2_4720, Pp3c14_21370,
Pp3c14_14980, Pp3c6_20830, Pp3c24_5200, Pp3c2_24761, Pp3c7_18320, Pp3c17_14680, Pp3c14_23100, Pp3c16_9910, Pp3c1_28630, Pp3c14_15380, Pp3c24_10810, Pp3c12_16320, Pp3c26_3140, Pp3c19_20009, Pp3c14_7600, Pp3c21_8730, Pp3c12_25610, Pp3c11_6560, Pp3c3_33250, Pp3c15_4960, Pp3c9_14080, Pp3c12_14000, Pp3c20_1600, Pp3s58_160, Pp3c24_19320
